EMBL GEMs Amycolatopsis jejuensis NRRL B 24427: Oxidative Phosphorylation
Organism: Amycolatopsis jejuensis NRRL B 24427
20 reactions and 48 genes.
The model file names no subsystems; reactions are grouped by the subsystem or pathway that their identifiers have in BiGG, VMH, KEGG or MetaCyc, so a group may be only a fragment of its pathway.

1. Cytochrome oxidase bd (ubiquinol-8: 2 protons) (CYTBD)
   2 H+ [cytosol] + 0.5 O2 [cytosol] + Ubiquinol-8 [cytosol] -> H2O [cytosol] + Ubiquinone-8 [cytosol] + 2 H+ [extracellular space]
   Genes: WP_033292078.1 and WP_033292169.1 and WP_051792014.1 and WP_051792456.1

2. Glucose dehydrogenase (ubiquinone-8 as acceptor) (periplasm) (GLCDpp)
   Ubiquinone-8 [cytosol] + D-Glucose [periplasm] + H2O [periplasm] -> Ubiquinol-8 [cytosol] + D-Gluconate [periplasm] + H+ [periplasm]
   Genes: WP_033288145.1

3. L-Lactate dehydrogenase (ubiquinone) (L_LACD2), EC 1.1.2.3
   L-Lactate + Ubiquinone-8 -> Pyruvate + Ubiquinol-8  (cytosol)
   Genes: WP_033290083.1 or WP_051791231.1

4. Pyruvate oxidase (POX)
   H2O + Pyruvate + Ubiquinone-8 -> Acetate + CO2 + Ubiquinol-8  (cytosol)
   Genes: WP_033293530.1

5. L-Lactate dehydrogenase (menaquinone) (L_LACD3), EC 1.1.2.3
   L-Lactate + Menaquinone 8 -> Menaquinol 8 + Pyruvate  (cytosol)
   Genes: WP_033290083.1 or WP_051791231.1

6. NADH dehydrogenase (menaquinone-8 & 0 protons) (NADH10)
   H+ + Menaquinone 8 + NADH -> Menaquinol 8 + NAD+  (cytosol)
   Genes: WP_033292374.1 or (WP_033289705.1 and WP_033291110.1 and WP_033291111.1 and WP_033291112.1 and WP_033291113.1 and WP_033291114.1 and WP_033291116.1 and WP_033291117.1 and WP_033291118.1 and WP_033291119.1 and WP_033291120.1 and WP_033291121.1 and WP_033291122.1 and WP_033291313.1)

7. NADH2r
   H+ + NADH + Ubiquinone -> NAD+ + Ubiquinol  (cytosol)
   Genes: WP_033289705.1 and WP_033291110.1 and WP_033291111.1 and WP_033291112.1 and WP_033291113.1 and WP_033291114.1 and WP_033291116.1 and WP_033291117.1 and WP_033291118.1 and WP_033291119.1 and WP_033291120.1 and WP_033291121.1 and WP_033291122.1 and WP_033291313.1

8. NADH dehydrogenase (ubiquinone-8 ) (NADH5)
   H+ + NADH + Ubiquinone-8 -> NAD+ + Ubiquinol-8  (cytosol)
   Genes: WP_033288114.1 or (WP_033289705.1 and WP_033291110.1 and WP_033291111.1 and WP_033291112.1 and WP_033291113.1 and WP_033291114.1 and WP_033291116.1 and WP_033291117.1 and WP_033291118.1 and WP_033291119.1 and WP_033291120.1 and WP_033291121.1 and WP_033291122.1 and WP_033291313.1)

9. NADH dehydrogenase (demethylmenaquinone-8 & 0 protons) (NADH9)
   2-Demethylmenaquinone 8 + H+ + NADH -> 2-Demethylmenaquinol 8 + NAD+  (cytosol)
   Genes: WP_033289705.1 and WP_033291110.1 and WP_033291111.1 and WP_033291112.1 and WP_033291113.1 and WP_033291114.1 and WP_033291116.1 and WP_033291117.1 and WP_033291118.1 and WP_033291119.1 and WP_033291120.1 and WP_033291121.1 and WP_033291122.1 and WP_033291313.1

10. NADPH Quinone Reductase (Ubiquinone-8) (NADPHQR2)
   H+ + NADPH + Ubiquinone-8 -> NADP+ + Ubiquinol-8  (cytosol)
   Genes: WP_033292749.1 or WP_084145384.1

11. NADPH Quinone Reductase (Menaquinone-8) (NADPHQR3)
   H+ + Menaquinone 8 + NADPH -> Menaquinol 8 + NADP+  (cytosol)
   Genes: WP_033292374.1 or WP_084145384.1

12. NADPH Quinone Reductase (2-Demethylmenaquinone-8) (NADPHQR4)
   2-Demethylmenaquinone 8 + H+ + NADPH -> 2-Demethylmenaquinol 8 + NADP+  (cytosol)
   Genes: WP_084145384.1

13. NAD transhydrogenase (NADTRHD), EC 1.6.1.3
   NAD+ + NADPH -> NADH + NADP+  (cytosol)
   Genes: WP_051791821.1 or (WP_033289815.1 and WP_033289816.1)

14. Nitrite Reductase (NADH) (NTRIR2x), EC 1.7.1.4
   5 H+ + 3 NADH + Nitrite -> 2 H2O + 3 NAD+ + Ammonium  (cytosol)
   Genes: (WP_033290649.1 and WP_033295088.1) or (WP_033295085.1 and WP_033295088.1) or (WP_033290528.1 and WP_033295085.1 and WP_033295086.1)

15. QRr
   H+ + NADPH + Ubiquinone -> NADP+ + Ubiquinol  (cytosol)
   Genes: WP_033292148.1

16. NAD(P) transhydrogenase (THD2), EC 1.6.1.1
   NADH [cytosol] + NADP+ [cytosol] + 2 H+ [extracellular space] -> 2 H+ [cytosol] + NAD+ [cytosol] + NADPH [cytosol]
   Genes: WP_033289815.1 and WP_033289816.1

17. NAD(P) transhydrogenase (periplasm) (THD2pp), EC 1.6.1.1
   NADH [cytosol] + NADP+ [cytosol] + 2 H+ [periplasm] -> 2 H+ [cytosol] + NAD+ [cytosol] + NADPH [cytosol]
   Genes: WP_033289815.1 and WP_033289816.1

18. Thioredoxin reductase (NADPH) (TRDR), EC 1.8.1.9
   H+ + NADPH + Oxidized thioredoxin -> NADP+ + Reduced thioredoxin  (cytosol)
   Genes: WP_033289038.1 or WP_033290017.1 or WP_033291435.1 or WP_033291622.1 or WP_033293636.1 or WP_033294101.1

19. CYO1a
   2 H+ [cytosol] + 2 Ferricytochrome c [cytosol] + Ubiquinol [cytosol] -> 2 H+ [extracellular space] + 2 Ferrocytochrome c C42H53FeN8O6S2 [cytosol] + Ubiquinone [cytosol]
   Genes: WP_033295566.1 and WP_033295567.1 and WP_033295568.1

20. CYO1b
   0.5 O2 + 2 Ferrocytochrome c C42H53FeN8O6S2 -> H2O + 2 Ferricytochrome c  (cytosol)
   Genes: WP_033288459.1 and WP_033292751.1 and WP_051792959.1 and WP_084145629.1